Chorismate biosynthesis in Muricomes intestini

Class: Metabolic intermediate biosynthesis. Proteins placed by automatic annotation (unreviewed entries).

Sub-pathway: chorismate from D-erythrose 4-phosphate and phosphoenolpyruvate
Step 1 of 7: 3-deoxy-7-phosphoheptulonate synthase (EC 2.5.1.54). Genes: EDD59_10754 (A0A4R3KA61)
  D-erythrose 4-phosphate + phosphoenolpyruvate + H2O = 7-phospho-2-dehydro-3-deoxy-D-arabino-heptonate + phosphate [RHEA:14717]
Step 2 of 7: 3-dehydroquinate synthase (EC 4.2.3.4). Genes: aroB (EDD59_11466, A0A4R3K5G4)
  7-phospho-2-dehydro-3-deoxy-D-arabino-heptonate = 3-dehydroquinate + phosphate [RHEA:21968]
Step 3 of 7: 3-dehydroquinate dehydratase (EC 4.2.1.10). Genes: aroD (EDD59_1462, A0A4R3JXG6)
  3-dehydroquinate = 3-dehydroshikimate + H2O [RHEA:21096]
Step 4 of 7: shikimate dehydrogenase (NADP(+)) (EC 1.1.1.25). Genes: aroE (EDD59_11465, A0A4R3K5C1)
  shikimate + NADP(+) = 3-dehydroshikimate + NADPH + H(+) [RHEA:17737]
Step 5 of 7: shikimate kinase (EC 2.7.1.71). Genes: aroK (EDD59_12647, A0A4R3K220), aroK (EDD59_11052, A0A4R3K876)
  shikimate + ATP = 3-phosphoshikimate + ADP + H(+) [RHEA:13121]
Step 6 of 7: 3-phosphoshikimate 1-carboxyvinyltransferase (EC 2.5.1.19). Genes: aroA (EDD59_10998, A0A4R3K8F6)
  3-phosphoshikimate + phosphoenolpyruvate = 5-O-(1-carboxyvinyl)-3-phosphoshikimate + phosphate [RHEA:21256]
Step 7 of 7: chorismate synthase (EC 4.2.3.5). Genes: aroC (EDD59_101239, A0A4R3KI46)
  5-O-(1-carboxyvinyl)-3-phosphoshikimate = chorismate + phosphate [RHEA:21020]
